Protein neddylation in Colletotrichum shisoi

Class: Protein modification. Proteins placed by automatic annotation (unreviewed entries).

Other members. Genes: Nae1 (CSHISOI_07935, A0A5Q4BKT9), UBA3 (CSHISOI_01307, A0A5Q4C5G8)
